# Antley-Bixler syndrome without disordered steroidogenesis

Organism: Mus musculus
Source: Rat Genome Database disease ontology annotations
Evidence codes: ISO sequence orthology

An Antley-Bixler syndrome that has material basis in heterozygous mutation in a fibroblast growth factor receptor gene, FGFR2, on chromosome 10q26 and is an exclusively skeletal form of Antley-Bixler syndrome.

Genes annotated directly (2):
- Fgfr2 (fibroblast growth factor receptor 2): ISO from OMIM; ISO from ClinVar PMID:10067911
- Por (cytochrome p450 oxidoreductase): ISO from ClinVar PMID:18230729

Identifier: DOID:0081290
Synonyms: ABS2; Antley-Bixler syndrome without genital anomalies or disordered steroidogenesis
Parent terms: is a autosomal dominant disease; is a Antley-Bixler syndrome
